Adenosylcobalamin biosynthesis in Aeromonas lusitana

Class: Cofactor biosynthesis. Proteins placed by automatic annotation (unreviewed entries).

Sub-pathway: adenosylcobalamin from cob(II)yrinate a,c-diamide
Step 2 of 7: corrinoid adenosyltransferase (EC 2.5.1.17). Genes: CUC44_05135 (A0A2M8HC08)
  2 cob(II)yrinate a,c diamide + reduced [electron-transfer flavoprotein] + 2 ATP = 2 adenosylcob(III)yrinate a,c-diamide + 2 triphosphate + oxidized [electron-transfer flavoprotein] + 3 H(+) [RHEA:11528]
  2 cob(II)alamin + reduced [electron-transfer flavoprotein] + 2 ATP = 2 adenosylcob(III)alamin + 2 triphosphate + oxidized [electron-transfer flavoprotein] + 3 H(+) [RHEA:28671]

Sub-pathway: precorrin-2 from uroporphyrinogen III
Step 1 of 1: uroporphyrinogen-III C-methyltransferase (EC 2.1.1.107); precorrin-2 dehydrogenase (EC 1.3.1.76); sirohydrochlorin ferrochelatase (EC 4.99.1.4). Genes: cobA (CUC44_10830, A0A2M8H999), cobA (CUC44_06360, A0A2M8HBP1)
  uroporphyrinogen III + 2 S-adenosyl-L-methionine = precorrin-2 + 2 S-adenosyl-L-homocysteine + H(+) [RHEA:32459]
  precorrin-2 + NAD(+) = sirohydrochlorin + NADH + 2 H(+) [RHEA:15613]
  siroheme + 2 H(+) = sirohydrochlorin + Fe(2+) [RHEA:24360]

Not placed at a step:
Other members. Genes: CUC44_09900 (A0A2M8H9V1)
